Glyoxylate cycle in Denitratisoma oestradiolicum

Class: Carbohydrate metabolism. Proteins placed by automatic annotation (unreviewed entries).

Sub-pathway: (S)-malate from isocitrate
Step 2 of 2: malate synthase (EC 2.3.3.9). Genes: mls (DENOEST_2502, A0A6S6XZ39)
  glyoxylate + acetyl-CoA + H2O = (S)-malate + CoA + H(+) [RHEA:18181]
